# TFF1
Organism: Homo sapiens
Evidence: text mining, prediction, high-throughput screens or automatic expansion of pathway diagrams; not curated as such by hand
Identifier: P04155
Protein name: Trefoil factor 1

Text-mined or predicted regulation:
CEBPB (CCAAT/enhancer-binding protein beta) represses transcription of TFF1 [ExTRI, GEREDB; PMID 15777639]
FOXO3 (Forkhead box protein O3) induces transcription of TFF1 [ExTRI; PMID 19933843]
GATA6 (Transcription factor GATA-6) induces transcription of TFF1 [ExTRI; PMID 10684977]
HIF1A (Hypoxia-inducible factor 1-alpha) induces transcription of TFF1 [ExTRI; PMID 21194482]
ID2 (DNA-binding protein inhibitor ID-2) induces transcription of TFF1 [ExTRI; PMID 21194482]
ID4 (DNA-binding protein inhibitor ID-4) induces transcription of TFF1 [ExTRI; PMID 21194482]
NR5A2 (Nuclear receptor subfamily 5 group A member 2) induces transcription of TFF1 [ExTRI; PMID 24049078]
PGR (Progesterone receptor) represses transcription of TFF1 [GEREDB; PMID 8040677]
RFX4 (Transcription factor RFX4) induces transcription of TFF1 [GEREDB; PMID 11559547]
USF1 (Upstream stimulatory factor 1) induces transcription of TFF1 [ExTRI; PMID 12377807]
ZBTB17 (Zinc finger and BTB domain-containing protein 17) represses transcription of TFF1 [GEREDB; PMID 18847501]
Transcription factors without a cited paper, each regulates transcription of TFF1: BATF, CHD2, EP300, PAX5, POU2F2, SIX5, SPI1, TBP, YY1 [ENCODE-distal]; FOS, FOSL2, RARA, RARG [IntAct, DoRothEA confidence D]; MBD3 [ReMap, DoRothEA confidence D]